L-methionine biosynthesis via de novo pathway in Microlunatus parietis

Class: Amino-acid biosynthesis. Proteins placed by automatic annotation (unreviewed entries).

Sub-pathway: L-homoserine from L-aspartate
Step 1 of 3: aspartate kinase (EC 2.7.2.4). Genes: BKA15_001689 (A0A7Y9I5G0), BKA15_003009 (A0A7Y9I7V5)
  L-aspartate + ATP = 4-phospho-L-aspartate + ADP [RHEA:23776]
Step 2 of 3: aspartate-semialdehyde dehydrogenase (EC 1.2.1.11). Genes: asd (BKA15_004483, A0A7Y9LAS9)
  L-aspartate 4-semialdehyde + phosphate + NADP(+) = 4-phospho-L-aspartate + NADPH + H(+) [RHEA:24284]
Step 3 of 3: homoserine dehydrogenase (EC 1.1.1.3). Genes: BKA15_006703 (A0A7Y9LD01)
  L-homoserine + NAD(+) = L-aspartate 4-semialdehyde + NADH + H(+) [RHEA:15757]
  L-homoserine + NADP(+) = L-aspartate 4-semialdehyde + NADPH + H(+) [RHEA:15761]

Sub-pathway: L-methionine from L-homocysteine (MetE route)
Step 1 of 1: 5-methyltetrahydropteroyltriglutamate--homocysteine S-methyltransferase (EC 2.1.1.14). Genes: metE (BKA15_003300, A0A7Y9LDI3)
  5-methyltetrahydropteroyltri-L-glutamate + L-homocysteine = tetrahydropteroyltri-L-glutamate + L-methionine [RHEA:21196]

Sub-pathway: L-methionine from L-homocysteine (MetH route)
Step 1 of 1: methionine synthase (EC 2.1.1.13). Genes: BKA15_000380 (A0A7Y9I2Y5)
  (6S)-5-methyl-5,6,7,8-tetrahydrofolate + L-homocysteine = (6S)-5,6,7,8-tetrahydrofolate + L-methionine [RHEA:11172]
